Polypeptide chain elongation in Psychrobacillus psychrotolerans

Class: Protein biosynthesis. Proteins placed by automatic annotation (unreviewed entries).

Other members. Genes: efp (SAMN05421670_0065, A0A1I6B0V4)
